# Quorum sensing - Nonomuraea fuscirosea
KEGG pathway nfs02024
Organism: Nonomuraea fuscirosea (Prokaryotes > Bacteria > Actinomycetota > Nonomuraea)
The steps and any description are KEGG's general ones. This genome's genes are matched to them by orthology.
Class: Cellular Processes > Cellular community - prokaryotes

Genes
OIE67_04675: GNAT family N-acetyltransferase [K22954; EC 2.3.1.184]
OIE67_26165: 3-deoxy-7-phosphoheptulonate synthase class II [K01626; EC 2.5.1.54]
OIE67_49920: 3-deoxy-7-phosphoheptulonate synthase [K01626; EC 2.5.1.54]
OIE67_55335: response regulator [K07667]
OIE67_15675: glutamate decarboxylase [K01580; EC 4.1.1.15]
OIE67_50770: glutamate decarboxylase [K01580; EC 4.1.1.15]
OIE67_04985: extracellular solute-binding protein [K02055]
OIE67_18515: ABC transporter substrate-binding protein [K02055]
OIE67_18520: polyamine ABC transporter substrate-binding protein [K02055]
OIE67_22090: extracellular solute-binding protein [K02055]
OIE67_31425: ABC transporter substrate-binding protein [K02055]
OIE67_36525: extracellular solute-binding protein [K02055]
OIE67_54860: ABC transporter substrate-binding protein [K02055]
OIE67_04975: ABC transporter permease subunit [K02053]
OIE67_18535: ABC transporter permease [K02053]
OIE67_22100: ABC transporter permease [K02053]
OIE67_31415: ABC transporter permease [K02053]
OIE67_04980: ABC transporter permease subunit [K02054]
OIE67_18530: ABC transporter permease [K02054]
OIE67_22095: ABC transporter permease [K02054]
OIE67_31410: ABC transporter permease [K02054]
OIE67_04970: ABC transporter ATP-binding protein [K02052]
OIE67_18525: ABC transporter ATP-binding protein [K02052]
OIE67_22105: ABC transporter ATP-binding protein [K02052]
OIE67_08295: amino acid ABC transporter substrate-binding protein [K01999]
OIE67_16295: ABC transporter substrate-binding protein [K01999]
OIE67_27760: ABC transporter substrate-binding protein [K01999]
OIE67_27770: ABC transporter substrate-binding protein [K01999]
OIE67_33820: ABC transporter substrate-binding protein [K01999]
OIE67_36360: ABC transporter substrate-binding protein [K01999]
OIE67_44025: ABC transporter substrate-binding protein [K01999]
OIE67_49765: ABC transporter substrate-binding protein [K01999]
OIE67_08300: branched-chain amino acid ABC transporter permease [K01997]
OIE67_08530: branched-chain amino acid ABC transporter permease [K01997]
OIE67_27735: branched-chain amino acid ABC transporter permease [K01997]
OIE67_33835: branched-chain amino acid ABC transporter permease [K01997]
OIE67_44020: branched-chain amino acid ABC transporter permease [K01997]
OIE67_49755: branched-chain amino acid ABC transporter permease [K01997]
OIE67_08305: branched-chain amino acid ABC transporter permease [K01998]
OIE67_08535: branched-chain amino acid ABC transporter permease [K01998]
OIE67_27740: branched-chain amino acid ABC transporter permease [K01998]
OIE67_33840: branched-chain amino acid ABC transporter permease [K01998]
OIE67_44015: branched-chain amino acid ABC transporter permease [K01998]
OIE67_49760: branched-chain amino acid ABC transporter permease [K01998]
OIE67_08310: ABC transporter ATP-binding protein [K01995]
OIE67_08520: ABC transporter ATP-binding protein [K01995]
OIE67_27745: ABC transporter ATP-binding protein [K01995]
OIE67_33825: ABC transporter ATP-binding protein [K01995]
OIE67_36350: ABC transporter ATP-binding protein [K01995]
OIE67_44035: ABC transporter ATP-binding protein [K01995]
OIE67_49745: ABC transporter ATP-binding protein [K01995]
OIE67_08315: ABC transporter ATP-binding protein [K01996]
OIE67_08515: ABC transporter ATP-binding protein [K01996]
OIE67_27750: ABC transporter ATP-binding protein [K01996]
OIE67_33830: ABC transporter ATP-binding protein [K01996]
OIE67_44030: ABC transporter ATP-binding protein [K01996]
OIE67_49750: ABC transporter ATP-binding protein [K01996]
OIE67_31690: pectate lyase [K01728; EC 4.2.2.2]
OIE67_03635: acyl--CoA ligase [K01897; EC 6.2.1.3]
OIE67_06280: long-chain fatty acid--CoA ligase [K01897; EC 6.2.1.3]
OIE67_07200: AMP-binding protein [K01897; EC 6.2.1.3]
OIE67_08525: AMP-binding protein [K01897; EC 6.2.1.3]
OIE67_20195: AMP-binding protein [K01897; EC 6.2.1.3]
OIE67_26600: long-chain fatty acid--CoA ligase [K01897; EC 6.2.1.3]
OIE67_28855: AMP-dependent synthetase/ligase [K01897; EC 6.2.1.3]
OIE67_39845: acyl-CoA synthetase [K01897; EC 6.2.1.3]
OIE67_39920: AMP-binding protein [K01897; EC 6.2.1.3]
OIE67_49735: long-chain fatty acid--CoA ligase [K01897; EC 6.2.1.3]
OIE67_51785: AMP-binding protein [K01897; EC 6.2.1.3]
OIE67_11480: Crp/Fnr family transcriptional regulator [K10914]
OIE67_28785: Crp/Fnr family transcriptional regulator [K10914]
OIE67_49385: Crp/Fnr family transcriptional regulator [K10914]
OIE67_51450: Crp/Fnr family transcriptional regulator [K10914]
OIE67_52290: cellulase family glycosylhydrolase [K01218; EC 3.2.1.78]
ribD (OIE67_28365): bifunctional diaminohydroxyphosphoribosylaminopyrimidine deaminase/5-amino-6-(5-phosphoribosylamino)uracil reductase RibD [K11752; EC 3.5.4.26, 1.1.1.193]
OIE67_32325: ABC transporter substrate-binding protein [K15580]
OIE67_51655: ABC transporter substrate-binding protein [K15580]
OIE67_32330: ABC transporter permease [K15581]
OIE67_51660: ABC transporter permease [K15581]
OIE67_32335: ABC transporter permease [K15582]
OIE67_51665: ABC transporter permease [K15582]
OIE67_12000: ABC transporter ATP-binding protein [K10823]
OIE67_26320: ABC transporter ATP-binding protein [K15583]
OIE67_32340: ABC transporter ATP-binding protein [K15583]
OIE67_33275: ABC transporter ATP-binding protein [K15583]
OIE67_50530: ABC transporter ATP-binding protein [K15583]
OIE67_51670: ABC transporter ATP-binding protein [K15583]
OIE67_08095: ATP-binding cassette domain-containing protein [K10823]
OIE67_15870: ATP-binding cassette domain-containing protein [K10823]
OIE67_26325: ATP-binding cassette domain-containing protein [K10823]
OIE67_32345: ATP-binding cassette domain-containing protein [K10823]
OIE67_50525: dipeptide ABC transporter ATP-binding protein [K10823]
OIE67_51675: dipeptide ABC transporter ATP-binding protein [K10823]
OIE67_02655: ABC transporter substrate-binding protein [K02035]
OIE67_02700: ABC transporter substrate-binding protein [K02035]
OIE67_04795: ABC transporter substrate-binding protein [K02035]
OIE67_05755: ABC transporter substrate-binding protein [K02035]
OIE67_06645: ABC transporter substrate-binding protein [K02035]
OIE67_07620: ABC transporter substrate-binding protein [K02035]
OIE67_08070: ABC transporter substrate-binding protein [K02035]
OIE67_09970: ABC transporter substrate-binding protein [K02035]
OIE67_12030: ABC transporter substrate-binding protein [K02035]
OIE67_13205: ABC transporter substrate-binding protein [K02035]
OIE67_13480: ABC transporter substrate-binding protein [K02035]
OIE67_15845: ABC transporter substrate-binding protein [K02035]
OIE67_16620: ABC transporter substrate-binding protein [K02035]
OIE67_18050: ABC transporter substrate-binding protein [K02035]
OIE67_18195: ABC transporter substrate-binding protein [K02035]
OIE67_19965: ABC transporter substrate-binding protein [K02035]
OIE67_24485: ABC transporter substrate-binding protein [K02035]
OIE67_24545: ABC transporter substrate-binding protein [K02035]
OIE67_24965: ABC transporter substrate-binding protein [K02035]
OIE67_26310: ABC transporter substrate-binding protein [K02035]
OIE67_26520: ABC transporter substrate-binding protein [K02035]
OIE67_30725: peptide ABC transporter substrate-binding protein [K02035]
OIE67_31605: ABC transporter substrate-binding protein [K02035]
OIE67_32040: ABC transporter substrate-binding protein [K02035]
OIE67_32980: ABC transporter substrate-binding protein [K02035]
OIE67_33290: ABC transporter substrate-binding protein [K02035]
OIE67_35350: ABC transporter substrate-binding protein [K02035]
OIE67_38590: ABC transporter substrate-binding protein [K02035]
OIE67_43620: ABC transporter substrate-binding protein [K02035]
OIE67_43705: ABC transporter substrate-binding protein [K02035]
OIE67_44445: ABC transporter substrate-binding protein [K02035]
OIE67_50510: ABC transporter substrate-binding protein [K02035]
OIE67_01750: ABC transporter permease [K02033]
OIE67_02660: ABC transporter permease [K02033]
OIE67_05760: ABC transporter permease [K02033]
OIE67_07625: ABC transporter permease [K02033]
OIE67_08075: ABC transporter permease [K02033]
OIE67_09975: ABC transporter permease [K02033]
OIE67_12025: ABC transporter permease [K02033]
OIE67_13210: ABC transporter permease [K02033]
OIE67_13470: ABC transporter permease [K02033]
OIE67_15885: ABC transporter permease [K02033]
OIE67_16625: ABC transporter permease [K02033]
OIE67_18045: ABC transporter permease [K02033]
OIE67_18200: ABC transporter permease [K02033]
OIE67_19960: ABC transporter permease [K02033]
OIE67_24490: ABC transporter permease [K02033]
OIE67_24540: ABC transporter permease [K02033]
OIE67_24960: ABC transporter permease [K02033]
OIE67_26305: ABC transporter permease [K02033]
OIE67_26525: ABC transporter permease [K02033]
OIE67_30720: ABC transporter permease [K02033]
OIE67_31610: ABC transporter permease [K02033]
OIE67_32035: ABC transporter permease [K02033]
OIE67_32985: ABC transporter permease [K02033]
OIE67_33285: ABC transporter permease [K02033]
OIE67_35355: ABC transporter permease [K02033]
OIE67_38595: ABC transporter permease [K02033]
OIE67_43615: ABC transporter permease [K02033]
OIE67_43700: ABC transporter permease [K02033]
OIE67_44450: ABC transporter permease [K02033]
OIE67_50540: ABC transporter permease [K02033]
OIE67_01755: dipeptide/oligopeptide/nickel ABC transporter permease/ATP-binding protein [K02031]
OIE67_02665: ABC transporter permease [K02034]
OIE67_05765: ABC transporter permease [K02034]
OIE67_07630: ABC transporter permease [K02034]
OIE67_08080: ABC transporter permease [K02034]
OIE67_09980: ABC transporter permease [K02034]
OIE67_12020: ABC transporter permease [K02034]
OIE67_13200: ABC transporter permease [K02034]
OIE67_13475: ABC transporter permease [K02034]
OIE67_15880: ABC transporter permease [K02034]
OIE67_16630: ABC transporter permease subunit [K02034]
OIE67_18040: ABC transporter permease [K02034]
OIE67_18205: ABC transporter permease [K02034]
OIE67_19955: ABC transporter permease [K02034]
OIE67_24495: ABC transporter permease [K02034]
OIE67_24535: dipeptide/oligopeptide/nickel ABC transporter permease/ATP-binding protein [K02031]
OIE67_24955: ABC transporter permease [K02034]
OIE67_26300: ABC transporter permease [K02034]
OIE67_26530: ABC transporter permease [K02034]
OIE67_30715: ABC transporter permease [K02034]
OIE67_31615: dipeptide/oligopeptide/nickel ABC transporter permease/ATP-binding protein [K02031]
OIE67_32030: dipeptide/oligopeptide/nickel ABC transporter permease/ATP-binding protein [K02031]
OIE67_32990: ABC transporter permease [K02034]
OIE67_33280: ABC transporter permease [K02034]
OIE67_35360: ABC transporter permease [K02034]
OIE67_38600: dipeptide/oligopeptide/nickel ABC transporter permease/ATP-binding protein [K02031]
OIE67_43610: ABC transporter permease [K02034]
OIE67_43695: ABC transporter permease [K02034]
OIE67_44455: ABC transporter permease [K02034]
OIE67_50535: ABC transporter permease [K02034]
OIE67_05770: ABC transporter ATP-binding protein [K02031]
OIE67_07635: ABC transporter ATP-binding protein [K02031]
OIE67_08090: ABC transporter ATP-binding protein [K02031]
OIE67_09985: ABC transporter ATP-binding protein [K02031]
OIE67_13215: ABC transporter ATP-binding protein [K02031]
OIE67_13465: ABC transporter ATP-binding protein [K02031]
OIE67_15875: ABC transporter ATP-binding protein [K02031]
OIE67_16635: ATP-binding cassette domain-containing protein [K02031]
OIE67_18035: ABC transporter ATP-binding protein [K02031]
OIE67_18210: ABC transporter ATP-binding protein [K02031]
OIE67_19950: ABC transporter ATP-binding protein [K02031]
OIE67_24500: ABC transporter ATP-binding protein [K02031]
OIE67_24950: ABC transporter ATP-binding protein [K02031]
OIE67_26535: ABC transporter ATP-binding protein [K02031]
OIE67_30710: ABC transporter ATP-binding protein [K02031]
OIE67_32995: ABC transporter ATP-binding protein [K02031]
OIE67_43605: ABC transporter ATP-binding protein [K02031]
OIE67_43690: ABC transporter ATP-binding protein [K02031]
OIE67_44460: ABC transporter ATP-binding protein [K02031]
OIE67_01760: ABC transporter ATP-binding protein [K02032]
OIE67_02675: ABC transporter ATP-binding protein [K02032]
OIE67_05775: ABC transporter ATP-binding protein [K02032]
OIE67_13220: dipeptide ABC transporter ATP-binding protein [K02032]
OIE67_19945: ATP-binding cassette domain-containing protein [K02032]
OIE67_24505: ABC transporter ATP-binding protein [K02032]
OIE67_24530: ATP-binding cassette domain-containing protein [K02032]
OIE67_26540: ABC transporter ATP-binding protein [K02032]
OIE67_31620: ATP-binding cassette domain-containing protein [K02032]
OIE67_32025: ABC transporter ATP-binding protein [K02032]
OIE67_33000: ATP-binding cassette domain-containing protein [K02032]
OIE67_38605: ABC transporter ATP-binding protein [K02032]
OIE67_44465: ABC transporter ATP-binding protein [K02032]
yidC (OIE67_47650): membrane protein insertase YidC [K03217]
yidC (OIE67_48380): membrane protein insertase YidC [K03217]
secD (OIE67_10585): protein translocase subunit SecD [K12257]
secE (OIE67_42375): preprotein translocase subunit SecE [K03073]
secG (OIE67_12370): preprotein translocase subunit SecG [K03075]
secY (OIE67_29795): preprotein translocase subunit SecY [K03076]
secY (OIE67_42170): preprotein translocase subunit SecY [K03076]
yajC (OIE67_11710): preprotein translocase subunit YajC [K03210]
secA2 (OIE67_01890): accessory Sec system translocase SecA2 [K03070; EC 7.4.2.8]
secA (OIE67_40190): preprotein translocase subunit SecA [K03070; EC 7.4.2.8]
ftsY (OIE67_01440): signal recognition particle-docking protein FtsY [K03110]
ffh (OIE67_37030): signal recognition particle protein [K03106; EC 3.6.5.4]
